L-valine biosynthesis in Sulfitobacter sediminilitoris

Class: Amino-acid biosynthesis. Proteins placed by automatic annotation (unreviewed entries).

Sub-pathway: L-valine from pyruvate
Step 1 of 4: acetolactate synthase (EC 2.2.1.6). Genes: ilvN (GV827_06805, A0A6P0C8D3), GV827_06810 (A0A6P0CAE1)
  2 pyruvate + H(+) = (2S)-2-acetolactate + CO2 [RHEA:25249]
Step 2 of 4: ketol-acid reductoisomerase (NADP(+)) (EC 1.1.1.86); ketol-acid reductoisomerase [NAD(P)(+)] (EC 1.1.1.383). Genes: ilvC (GV827_01835, A0A6P0C7D3)
  (2R)-2,3-dihydroxy-3-methylbutanoate + NADP(+) = (2S)-2-acetolactate + NADPH + H(+) [RHEA:22068]
  (2R,3R)-2,3-dihydroxy-3-methylpentanoate + NADP(+) = (S)-2-ethyl-2-hydroxy-3-oxobutanoate + NADPH + H(+) [RHEA:13493]
Step 3 of 4: dihydroxy-acid dehydratase (EC 4.2.1.9). Genes: ilvD (GV827_09475, A0A6P0CE24)
  (2R,3R)-2,3-dihydroxy-3-methylpentanoate = (S)-3-methyl-2-oxopentanoate + H2O [RHEA:27694]
  (2R)-2,3-dihydroxy-3-methylbutanoate = 3-methyl-2-oxobutanoate + H2O [RHEA:24809]
Step 4 of 4: branched-chain-amino-acid transaminase (EC 2.6.1.42). Genes: ilvE (GV827_04720, A0A6P0C953)
  L-isoleucine + 2-oxoglutarate = (S)-3-methyl-2-oxopentanoate + L-glutamate [RHEA:24801]
  L-leucine + 2-oxoglutarate = 4-methyl-2-oxopentanoate + L-glutamate [RHEA:18321]
  L-valine + 2-oxoglutarate = 3-methyl-2-oxobutanoate + L-glutamate [RHEA:24813]
